Sphingolipid metabolism in Ascaris lumbricoides

Class: Lipid metabolism. Proteins placed by automatic annotation (unreviewed entries).

Other members. Genes: A0A0M3HX63, A0A0M3IFI5
